One subsystem of EMBL GEMs Acetobacter okinawensis JCM 25146, a genome-scale metabolic model of Acetobacter okinawensis JCM 25146: 5 reactions and 8 genes.
The model file names no subsystems; reactions are grouped by the subsystem or pathway that their identifiers have in BiGG, VMH, KEGG or MetaCyc, so a group may be only a fragment of its pathway.

1. Alanine racemase, EC 5.1.1.1
   L-Alanine <-> D-Alanine  (cytosol)
   Genes: WP_025827886.1

2. D-Amino acid dehydrogenase, EC 1.4.99.1
   D-Alanine + FAD + H2O -> FADH2 + Ammonium + Pyruvate  (cytosol)
   Genes: WP_025826251.1 or WP_051544085.1

3. Aspartate semialdehyde dehydrogenase  irreversible, EC 1.2.1.11
   4-Phospho-L-aspartate + H+ + NADPH -> L-Aspartate 4-semialdehyde + NADP+ + Phosphate  (cytosol)

4. L-aspartase, EC 4.3.1.1
   L-Aspartate -> Fumarate + Ammonium  (cytosol)
   Genes: WP_025827438.1

5. Aspartate transaminase, EC 2.6.1.1
   2-Oxoglutarate + L-Aspartate <-> L-Glutamate + Oxaloacetate  (cytosol)
   Genes: WP_025826257.1 or WP_025826716.1 or WP_025827457.1 or WP_035371867.1

Genes: WP_025827886.1, WP_025827438.1, WP_025826257.1, WP_025826716.1, WP_025827457.1, WP_035371867.1, WP_025826251.1, WP_051544085.1

Subsystem: Alanine and Aspartate Metabolism